Organism: Eudyptula minor. Proteins placed by automatic annotation (unreviewed entries).

Sub-pathway: myo-inositol from D-glucose 6-phosphate
Step 1 of 2: inositol-3-phosphate synthase (EC 5.5.1.4). Genes: isyna1-a (FQV19_0014608, A0A8J4NKX3)
  D-glucose 6-phosphate = 1D-myo-inositol 3-phosphate [RHEA:10716]
Step 2 of 2: inositol-phosphate phosphatase (EC 3.1.3.25). Genes: IMPA2_0 (FQV19_0003648, A0A8J4NGB1)
  a myo-inositol phosphate + H2O = myo-inositol + phosphate [RHEA:24056]

Not placed at a step:
Other members. Genes: IMPA1_0 (FQV19_0003864, A0A8J4JWT1)

Pathway: myo-inositol biosynthesis (polyol metabolism) in Eudyptula minor.
